A KEGG organism pathway
Organism: Blastococcus montanus (Prokaryotes > Bacteria > Actinomycetota > Blastococcus)
Genes are placed on KEGG's reference pathway by orthology. The organism may not use every step.
Only part of this genome's gene assignments is listed here.

Reaction sequence 1:
(1) D-Fructose 6-phosphate => D-Glucosamine 6-phosphate. L-Glutamine + D-Fructose 6-phosphate <=> L-Glutamate + D-Glucosamine 6-phosphate (R00768, EC 2.6.1.16). Catalysed by glutamine---fructose-6-phosphate transaminase (isomerizing): glmS (ABDB74_17885).
(2) D-Glucosamine 6-phosphate <=> alpha-D-Glucosamine 1-phosphate. alpha-D-Glucosamine 1-phosphate <=> D-Glucosamine 6-phosphate (R02060, EC 5.4.2.10). Catalysed by phosphoglucosamine mutase: glmM (ABDB74_17890).
(3) alpha-D-Glucosamine 1-phosphate => N-Acetyl-alpha-D-glucosamine 1-phosphate. Acetyl-CoA + alpha-D-Glucosamine 1-phosphate <=> CoA + N-Acetyl-alpha-D-glucosamine 1-phosphate (R05332, EC 2.3.1.157). Catalysed by bifunctional UDP-N-acetylglucosamine pyrophosphorylase / glucosamine-1-phosphate N-acetyltransferase: glmU (ABDB74_03265).
(4) N-Acetyl-alpha-D-glucosamine 1-phosphate => UDP-N-acetyl-alpha-D-glucosamine. UTP + N-Acetyl-alpha-D-glucosamine 1-phosphate <=> Diphosphate + UDP-N-acetyl-alpha-D-glucosamine (R00416, EC 2.7.7.23). Catalysed by bifunctional UDP-N-acetylglucosamine pyrophosphorylase / glucosamine-1-phosphate N-acetyltransferase: glmU.

Reaction sequence 2:
(1) alpha-D-Glucose => alpha-D-Glucose 6-phosphate. Polyphosphate + alpha-D-Glucose <=> Polyphosphate + alpha-D-Glucose 6-phosphate (R02189, EC 2.7.1.63). Catalysed by polyphosphate glucokinase: ABDB74_13135.
(2) alpha-D-Glucose 6-phosphate <=> D-Glucose 1-phosphate. D-Glucose 1-phosphate <=> alpha-D-Glucose 6-phosphate (R00959, EC 5.4.2.2). Catalysed by phosphoglucomutase: pgm (ABDB74_20365).
(3) D-Glucose 1-phosphate <=> UDP-glucose. UTP + D-Glucose 1-phosphate <=> Diphosphate + UDP-glucose (R00289, EC 2.7.7.9). Catalysed by UTP--glucose-1-phosphate uridylyltransferase: galU (ABDB74_03155).

Reaction sequence 3 (genes listed for only part of it):
(1) D-Fructose 6-phosphate <=> D-Mannose 6-phosphate. D-Mannose 6-phosphate <=> D-Fructose 6-phosphate (R00772, EC 5.3.1.8). Catalysed by mannose-6-phosphate isomerase: manA (ABDB74_17150).
(2) D-Mannose 6-phosphate <=> D-Mannose 1-phosphate (R01818, EC 5.4.2.8). Catalysed by phosphomannomutase: ABDB74_17485.
(3) D-Mannose 1-phosphate <=> GDP-mannose. Reaction R00885.

Further reactions:
  alpha-D-Galactose => alpha-D-Galactose 1-phosphate. ATP + alpha-D-Galactose <=> ADP + alpha-D-Galactose 1-phosphate (R01092, EC 2.7.1.6). Catalysed by galactokinase: galK (ABDB74_10985).
  D-Glucose 1-phosphate <=> ADP-glucose. ATP + D-Glucose 1-phosphate <=> Diphosphate + ADP-glucose (R00948, EC 2.7.7.27). Catalysed by glucose-1-phosphate adenylyltransferase: glgC (ABDB74_04300).
  D-Glucose 1-phosphate => dTDP-glucose. dTTP + D-Glucose 1-phosphate <=> Diphosphate + dTDP-glucose (R02328, EC 2.7.7.24). Catalysed by glucose-1-phosphate thymidylyltransferase: rfbA (ABDB74_17215).
  D-Fructose => D-Fructose 6-phosphate. ATP + D-Fructose <=> ADP + D-Fructose 6-phosphate (R00760, EC 2.7.1.4). Catalysed by fructokinase: ABDB74_14805.

Name of this pathway: Amino sugar and nucleotide sugar metabolism - Blastococcus montanus
KEGG pathway bmon00520
Class: Metabolism > Glycan biosynthesis and metabolism

Modules complete in this genome:
  UDP-Glc biosynthesis, Glc => UDP-Glc (M00549)
  UDP-Gal biosynthesis, Gal => UDP-Gal (M00554)
  UDP-GlcNAc biosynthesis, prokaryotes, Fru-6P => UDP-GlcNAc (M00909)
  UDP-MurNAc biosynthesis, Fru-6P => UDP-MurNAc (M00995)
  GDP-Man biosynthesis, Fru-6P => GDP-Man (M01000)
